# Vesicle trafficking > target membrane tethering > COG (Conserved-Oligomeric Golgi) complex > COG8 component

Organism: Ostreococcus lucimarinus
Source: MapMan bin assignment (Mercator4 X4, Ensembl Plants 39)

Genes assigned to this bin (1):
- OSTLU_29203 (predicted protein)

Identifier: 22.7.2.8
Parent bin: Vesicle trafficking > target membrane tethering > COG (Conserved-Oligomeric Golgi) complex
